A KEGG organism pathway
Organism: Akanthomyces muscarius (Eukaryotes > Fungi > Ascomycetes > Sordariomycetes)
Derived from the reference map by orthology, which does not show that the pathway is active here.

## Interactions and regulation (reference wiring, genes placed by orthology)
* Key: -> activation, -| inhibition, => induced expression, =| repressed expression, --- binding, -+- dissociation, ..> indirect effect, -/- lost interaction, ... state change.
* LMH87_003760 [DRS2] --- LMH87_004037 [TMEM30]
* LMH87_003760 [DRS2] ... Phosphatidylserine
* LMH87_006683 [RAB5B] --- LMH87_004476 [VPS3] group (LMH87_004476 [VPS3], LMH87_006094 [VPS8], LMH87_003294 [VPS11], LMH87_011880 [VPS16], LMH87_009832 [VPS18], LMH87_003834 [VPS33A])
* LMH87_009784 [DUSP2S] -| LMH87_005819 [ERK]
* LMH87_005819 [ERK] => LMH87_012143 [ATP2A] (indirect effect)
* LMH87_002350 [PQLC2]/LMH87_009705 [PQLC2] ... L-Arginine
* LMH87_003294 [VPS11] group (LMH87_003294 [VPS11], LMH87_011880 [VPS16], LMH87_009832 [VPS18], LMH87_003834 [VPS33A], LMH87_011909 [VPS39], LMH87_005457 [VPS41]) --- LMH87_002700 [RAB7A]

## Genes
* LMH87_001015: hypothetical protein [K04718; EC 2.7.1.91]
* LMH87_005819: hypothetical protein [K04371; EC 2.7.11.24]
* LMH87_012143: hypothetical protein [K05853; EC 7.2.2.10]
* LMH87_006398: hypothetical protein [K04441; EC 2.7.11.24]
* LMH87_009784: hypothetical protein [K04459; EC 3.1.3.16, 3.1.3.48]
* LMH87_003760: hypothetical protein [K14802; EC 7.6.2.1]
* LMH87_004037: hypothetical protein [K26935]
* LMH87_002030: hypothetical protein [K04392]
* LMH87_006683: hypothetical protein [K07888, K07889]
* LMH87_004476: hypothetical protein [K20177]
* LMH87_006094: hypothetical protein [K20178]
* LMH87_003294: hypothetical protein [K20179]
* LMH87_011880: hypothetical protein [K20180]
* LMH87_009832: hypothetical protein [K20181]
* LMH87_003834: hypothetical protein [K20182]
* LMH87_011909: hypothetical protein [K20183]
* LMH87_005457: hypothetical protein [K20184]
* LMH87_002700: hypothetical protein [K07897; EC 3.6.5.2]
* LMH87_002350: hypothetical protein [K23678]
* LMH87_009705: hypothetical protein [K23678]
* LMH87_000725: hypothetical protein [K01476; EC 3.5.3.1]
* LMH87_011951: hypothetical protein [K01476; EC 3.5.3.1]
* LMH87_003039: hypothetical protein [K01581; EC 4.1.1.17]
* LMH87_010567: hypothetical protein [K00411; EC 7.1.1.8]
* LMH87_002183: hypothetical protein [K01052; EC 3.1.1.13]

## Compounds on the reference map, across all species
ATP; NAD+; S-Adenosyl-L-methionine; D-Glucose; L-Arginine; L-Methionine; UTP; L-Ornithine; Putrescine; Fatty acid; (S)-Lactate; Cholesterol; Prostaglandin E2; Cholesterol ester; Phosphatidylserine; 1-Acyl-sn-glycero-3-phosphocholine; Sphingosine 1-phosphate; Lipoxin A4; 25-Hydroxycholesterol; Cholest-5-ene-3beta,26-diol; Resolvin D1

This pathway is Efferocytosis - Akanthomyces muscarius.
KEGG pathway amus04148
Class: Cellular Processes > Transport and catabolism

## Related pathways
* Glycolysis / Gluconeogenesis; Phagosome
